Fatty acid beta-oxidation in Xylona heveae TC161

Class: Lipid metabolism. Proteins placed by automatic annotation (unreviewed entries).

Member: enoyl-CoA hydratase 2 (EC 4.2.1.119); (3R)-hydroxyacyl-CoA dehydrogenase (EC 1.1.1.n12). Genes: L228DRAFT_252370 (A0A165IUG3)
  a (3R)-3-hydroxyacyl-CoA = a (2E)-enoyl-CoA + H2O [RHEA:26526]
  a (3R)-3-hydroxyacyl-CoA + NAD(+) = a 3-oxoacyl-CoA + NADH + H(+) [RHEA:32711]
